Acetyl-CoA biosynthesis in Maribacter vaceletii

Class: Metabolic intermediate biosynthesis. Proteins placed by automatic annotation (unreviewed entries).

Sub-pathway: acetyl-CoA from acetate
Step 1 of 2: acetate kinase (EC 2.7.2.1). Genes: ackA (CLV91_2812, A0A495DTT5)
  acetate + ATP = acetyl phosphate + ADP [RHEA:11352]
Step 2 of 2: phosphate acetyltransferase (EC 2.3.1.8). Genes: CLV91_2811 (A0A495DTR0)
  acetyl-CoA + phosphate = acetyl phosphate + CoA [RHEA:19521]
